Myo-inositol biosynthesis in Aulographum hederae CBS 113979

Class: Polyol metabolism. Proteins placed by automatic annotation (unreviewed entries).

Sub-pathway: myo-inositol from D-glucose 6-phosphate
Step 1 of 2: inositol-3-phosphate synthase (EC 5.5.1.4). Genes: K402DRAFT_401392 (A0A6G1HA32)
  D-glucose 6-phosphate = 1D-myo-inositol 3-phosphate [RHEA:10716]
Step 2 of 2: inositol-phosphate phosphatase (EC 3.1.3.25). Genes: K402DRAFT_393168 (A0A6G1H1T7), K402DRAFT_393058 (A0A6G1H2R2)
  a myo-inositol phosphate + H2O = myo-inositol + phosphate [RHEA:24056]
